A KEGG organism pathway
Organism: Butyricimonas faecihominis (Prokaryotes > Bacteria > Bacteroidota > Butyricimonas)
The steps and any description are KEGG's general ones. This genome's genes are matched to them by orthology.

[Reaction sequence 1 (genes listed for only part of it)]
1) UDP-N-acetyl-alpha-D-glucosamine => UDP-3-O-(3-hydroxytetradecanoyl)-N-acetylglucosamine. (3R)-3-Hydroxytetradecanoyl-[acyl-carrier protein] + UDP-N-acetyl-alpha-D-glucosamine <=> Acyl-carrier protein + UDP-3-O-(3-hydroxytetradecanoyl)-N-acetylglucosamine (R04567, EC 2.3.1.129). Catalysed by UDP-N-acetylglucosamine acyltransferase: lpxA (F1611_13610).
2) UDP-3-O-(3-hydroxytetradecanoyl)-N-acetylglucosamine => UDP-3-O-(3-hydroxytetradecanoyl)-D-glucosamine. UDP-3-O-(3-hydroxytetradecanoyl)-N-acetylglucosamine + H2O <=> UDP-3-O-(3-hydroxytetradecanoyl)-D-glucosamine + Acetate (R04587, EC 3.5.1.108). Catalysed by UDP-3-O-[3-hydroxymyristoyl] N-acetylglucosamine deacetylase / 3-hydroxyacyl-[acyl-carrier-protein] dehydratase: F1611_13615.
3) UDP-3-O-(3-hydroxytetradecanoyl)-D-glucosamine => UDP-2,3-bis(3-hydroxytetradecanoyl)glucosamine. UDP-3-O-(3-hydroxytetradecanoyl)-D-glucosamine + (3R)-3-Hydroxytetradecanoyl-[acyl-carrier protein] <=> UDP-2,3-bis(3-hydroxytetradecanoyl)glucosamine + Acyl-carrier protein (R04550, EC 2.3.1.191). Catalysed by UDP-3-O-[3-hydroxymyristoyl] glucosamine N-acyltransferase: lpxD (F1611_13620).
4) UDP-2,3-bis(3-hydroxytetradecanoyl)glucosamine => Lipid X. UDP-2,3-bis(3-hydroxytetradecanoyl)glucosamine + H2O <=> UMP + Lipid X (R04549, EC 3.6.1.54). Catalysed by UDP-2,3-diacylglucosamine hydrolase: F1611_14195.
5) UDP-2,3-bis(3-hydroxytetradecanoyl)glucosamine + Lipid X => Lipid A disaccharide. UDP-2,3-bis(3-hydroxytetradecanoyl)glucosamine + Lipid X <=> UDP + Lipid A disaccharide (R04606, EC 2.4.1.182). Catalysed by lipid-A-disaccharide synthase: lpxB (F1611_02550).
6) Lipid A disaccharide => 2,3,2'3'-Tetrakis(3-hydroxytetradecanoyl)-D-glucosaminyl-1,6-beta-D-glucosamine 1,4'-bisphosphate. ATP + Lipid A disaccharide <=> ADP + 2,3,2'3'-Tetrakis(3-hydroxytetradecanoyl)-D-glucosaminyl-1,6-beta-D-glucosamine 1,4'-bisphosphate (R04657, EC 2.7.1.130). Catalysed by tetraacyldisaccharide 4'-kinase: lpxK (F1611_12335).
7) 2,3,2'3'-Tetrakis(3-hydroxytetradecanoyl)-D-glucosaminyl-1,6-beta-D-glucosamine 1,4'-bisphosphate => 3-Deoxy-D-manno-octulosonyl-lipid IV(A). 2,3,2'3'-Tetrakis(3-hydroxytetradecanoyl)-D-glucosaminyl-1,6-beta-D-glucosamine 1,4'-bisphosphate + CMP-3-deoxy-D-manno-octulosonate <=> 3-Deoxy-D-manno-octulosonyl-lipid IV(A) + CMP (R04658, EC 2.4.99.12). Catalysed by 3-deoxy-D-manno-octulosonic-acid transferase: F1611_14050.
8) 3-Deoxy-D-manno-octulosonyl-lipid IV(A) => KDO2-lipid IVA. 3-Deoxy-D-manno-octulosonyl-lipid IV(A) + CMP-3-deoxy-D-manno-octulosonate <=> KDO2-lipid IVA + CMP (R05074, EC 2.4.99.13). Catalysed by 3-deoxy-D-manno-octulosonic-acid transferase: F1611_14050.
9) KDO2-lipid IVA => Lauroyl-KDO2-lipid IV(A). Reaction R05146. No gene is listed for this step.
10) Lauroyl-KDO2-lipid IV(A) => KDO2-lipid A. Reaction R05075. No gene is listed for this step.

[Further reactions]
3-Deoxy-D-manno-octulosonyl-lipid IV(A) + CMP-3-deoxy-D-manno-octulosonate <=> Di[3-deoxy-D-manno-octulosonyl]-lipid IV(A) + CMP (R06285, EC 2.4.99.13). Catalysed by 3-deoxy-D-manno-octulosonic-acid transferase: F1611_14050.

[Other genes on the map]
F1611_13085: lipid
F1611_19560: lipid

This pathway is Lipopolysaccharide biosynthesis - Butyricimonas faecihominis.
KEGG pathway bfh00540
Class: Metabolism > Glycan biosynthesis and metabolism
